L-cysteine biosynthesis in Microvirga tunisiensis

Class: Amino-acid biosynthesis. Proteins placed by automatic annotation (unreviewed entries).

Sub-pathway: L-cysteine from L-serine
Step 1 of 2: serine O-acetyltransferase (EC 2.3.1.30). Genes: cysE (FS320_14945, A0A5N7MID6)
  L-serine + acetyl-CoA = O-acetyl-L-serine + CoA [RHEA:24560]
